1-deoxy-D-xylulose 5-phosphate biosynthesis in Enterococcus gallinarum

Class: Metabolic intermediate biosynthesis. Proteins placed by automatic annotation (unreviewed entries).

Other members. Genes: dxs_2 (NCTC12360_00667, A0A376GW36)
